Pathway: Mycolic acid biosynthesis - Bacillus bombysepticus
KEGG pathway bby00074
Organism: Bacillus bombysepticus (Prokaryotes > Bacteria > Bacilli > Bacillus)
The steps and any description are KEGG's general ones. This genome's genes are matched to them by orthology.
Class: Metabolism > Lipid metabolism

[Reactions]
* Malonyl-CoA + Acyl-carrier protein => Malonyl-[acyl-carrier protein]. Malonyl-CoA + Acyl-carrier protein <=> CoA + Malonyl-[acyl-carrier protein] (R01626, EC 2.3.1.39). Catalysed by [acyl-carrier-protein] S-malonyltransferase: CY96_18335, CY96_29655.
* Apo-[acyl-carrier protein] => Acyl-carrier protein. CoA + Apo-[acyl-carrier protein] <=> Adenosine 3',5'-bisphosphate + Acyl-carrier protein (R01625, EC 2.7.8.7). Catalysed by holo-[acyl-carrier protein] synthase: CY96_00425.

[Other genes on the map]
* CY96_18325: acyl carrier protein [K02078]
